Pathway: Pantothenate and CoA biosynthesis - Corynebacterium resistens
KEGG pathway crd00770
Organism: Corynebacterium resistens (Prokaryotes > Bacteria > Actinomycetota > Corynebacterium)
Derived from the reference map by orthology, which does not show that the pathway is active here.
Class: Metabolism > Metabolism of cofactors and vitamins

[Coenzyme A biosynthesis, pantothenate => CoA (module M00120, complete in this genome)]
(1) Pantothenate => D-4'-Phosphopantothenate. ATP + Pantothenate <=> ADP + D-4'-Phosphopantothenate (R03018, EC 2.7.1.33). Catalysed by type I pantothenate kinase: coaA (CRES_1603).
(2) D-4'-Phosphopantothenate => (R)-4'-Phosphopantothenoyl-L-cysteine. CTP + D-4'-Phosphopantothenate + L-Cysteine <=> CMP + Diphosphate + (R)-4'-Phosphopantothenoyl-L-cysteine (R04231, EC 6.3.2.5). Catalysed by phosphopantothenoylcysteine decarboxylase / phosphopantothenate---cysteine ligase: dfp (CRES_1098).
(3) (R)-4'-Phosphopantothenoyl-L-cysteine => Pantetheine 4'-phosphate. (R)-4'-Phosphopantothenoyl-L-cysteine <=> Pantetheine 4'-phosphate + CO2 (R03269, EC 4.1.1.36). Catalysed by phosphopantothenoylcysteine decarboxylase / phosphopantothenate---cysteine ligase: dfp.
(4) Pantetheine 4'-phosphate <=> Dephospho-CoA. ATP + Pantetheine 4'-phosphate <=> Diphosphate + Dephospho-CoA (R03035, EC 2.7.7.3). Catalysed by pantetheine-phosphate adenylyltransferase: coaD (CRES_1300).
(5) Dephospho-CoA => CoA. ATP + Dephospho-CoA <=> ADP + CoA (R00130, EC 2.7.1.24). Catalysed by dephospho-CoA kinase: coaE (CRES_0923).

[Pantothenate biosynthesis, valine/L-aspartate => pantothenate (module M00119, partly present)]
(1) L-Valine <=> 3-Methyl-2-oxobutanoic acid. L-Valine + 2-Oxoglutarate <=> 3-Methyl-2-oxobutanoic acid + L-Glutamate (R01214, EC 2.6.1.42). Catalysed by branched-chain amino acid aminotransferase: ilvE (CRES_0749).
(2) 3-Methyl-2-oxobutanoic acid => 2-Dehydropantoate. 5,10-Methylenetetrahydrofolate + 3-Methyl-2-oxobutanoic acid + H2O <=> Tetrahydrofolate + 2-Dehydropantoate (R01226, EC 2.1.2.11). Catalysed by 3-methyl-2-oxobutanoate hydroxymethyltransferase: panB (CRES_0721).
(3) 2-Dehydropantoate <=> (R)-Pantoate. Reaction R02472. No gene is listed for this step.
(4) New starting compound: L-Aspartate => beta-Alanine. L-Aspartate <=> beta-Alanine + CO2 (R00489, EC 4.1.1.11). Catalysed by aspartate 1-decarboxylase: panD (CRES_0196).
(5) (R)-Pantoate + beta-Alanine => Pantothenate. ATP + (R)-Pantoate + beta-Alanine <=> AMP + Diphosphate + Pantothenate (R02473, EC 6.3.2.1). Catalysed by pantoate--beta-alanine ligase: panC (CRES_0190).

[Further reactions]
CoA + Apo-[acyl-carrier protein] => Acyl-carrier protein + Adenosine 3',5'-bisphosphate. CoA + Apo-[acyl-carrier protein] <=> Adenosine 3',5'-bisphosphate + Acyl-carrier protein (R01625, EC 2.7.8.7). Catalysed by enterobactin synthetase component D / holo-[acyl-carrier protein] synthase: pptA (CRES_1231).
Pyruvate => (S)-2-Acetolactate. (S)-2-Acetolactate + CO2 <=> 2 Pyruvate (R00226, EC 2.2.1.6). Catalysed by acetolactate synthase I/II/III large subunit: CRES_0661, ilvB (CRES_1372); acetolactate synthase I/III small subunit: ilvN (CRES_1371).
(S)-2-Acetolactate => (R)-2,3-Dihydroxy-3-methylbutanoate. (R)-2,3-Dihydroxy-3-methylbutanoate + NADP+ <=> (S)-2-Acetolactate + NADPH + H+ (R04439, EC 1.1.1.86). Catalysed by ketol-acid reductoisomerase: ilvC (CRES_1370).
(R)-2,3-Dihydroxy-3-methylbutanoate => 3-Methyl-2-oxobutanoic acid. (R)-2,3-Dihydroxy-3-methylbutanoate <=> 3-Methyl-2-oxobutanoic acid + H2O (R04441, EC 4.2.1.9). Catalysed by dihydroxy-acid dehydratase: ilvD (CRES_1375).
Pantetheine => Pantetheine 4'-phosphate. ATP + Pantetheine <=> ADP + Pantetheine 4'-phosphate (R02971, EC 2.7.1.33). Catalysed by type I pantothenate kinase: coaA.
N-((R)-Pantothenoyl)-L-cysteine => (R)-4'-Phosphopantothenoyl-L-cysteine. ATP + N-((R)-Pantothenoyl)-L-cysteine <=> ADP + (R)-4'-Phosphopantothenoyl-L-cysteine (R04391, EC 2.7.1.33). Catalysed by type I pantothenate kinase: coaA.

[Modules complete in this genome]
Valine/isoleucine biosynthesis, pyruvate => valine / 2-oxobutanoate => isoleucine (M00019)
Coenzyme A biosynthesis, pantothenate => CoA (M00120)
